# Peroxisome - Luteipulveratus mongoliensis
KEGG pathway lmoi04146
Organism: Luteipulveratus mongoliensis (Prokaryotes > Bacteria > Actinomycetota > Luteipulveratus)
The steps and any description are KEGG's general ones. This genome's genes are matched to them by orthology.
Class: Cellular Processes > Transport and catabolism

Genes:
  VV02_09875: isocitrate dehydrogenase [K00031; EC 1.1.1.42]
  VV02_21660: acyl-CoA oxidase [K00232; EC 1.3.3.6]
  VV02_25835: phytanoyl-CoA dioxygenase [K00477; EC 1.14.11.18]
  VV02_02115: carnitine O-acetyltransferase [K00624; EC 2.3.1.7]
  VV02_05300: FAD-linked oxidase [K00803; EC 2.5.1.26]
  VV02_14970: alkyldihydroxyacetonephosphate synthase [K00803; EC 2.5.1.26]
  VV02_22250: hydroxymethylglutaryl-CoA lyase [K01640; EC 4.1.3.4]
  VV02_00100: 2-octaprenyl-3-methyl-6-methoxy-1,4-benzoquinol hydroxylase [K01796; EC 5.1.99.4]
  VV02_01060: hypothetical protein [K01897; EC 6.2.1.3]
  VV02_12455: AMP-dependent synthetase [K01897; EC 6.2.1.3]
  VV02_16915: long-chain fatty acid--CoA ligase [K01897; EC 6.2.1.3]
  VV02_19945: AMP-dependent synthetase [K01897; EC 6.2.1.3]
  VV02_20110: hypothetical protein [K03426; EC 3.6.1.22]
  VV02_24905: superoxide dismutase [K04564; EC 1.15.1.1]
